Path2Models BMID000000141823: Folate biosynthesis
Organism: Uncinocarpus reesii (strain UAMH 1704)
14 reactions and 14 genes.
The model assigns no subsystems; reactions are grouped by the KEGG pathway of their KEGG reaction, so a group may be only a fragment of its pathway. Arrows are two-way because the pipeline did not curate directions.

1. chorismate:L-glutamine aminotransferase (MNXR30623_i), EC 2.6.1.85
   chorismate(2-) + L-glutamine zwitterion <-> 4-amino-4-deoxychorismate(1-) + L-glutamate  (intracellular)
   Genes: UREG_03054 or UREG_07071

2. Tetrahydrofolyl-[Glu](n):L-glutamate gamma-ligase (ADP-forming) (MNXR36005_i), EC 6.3.2.17
   Tetrahydrofolyl-[Glu](n) + ATP + L-glutamate <-> Tetrahydrofolyl-[Glu](n) + ADP + phosphate  (intracellular)
   Genes: UREG_02756 or UREG_02908 or UREG_05543

3. Tetrahydrofolate:L-glutamate gamma-ligase (ADP-forming) (MNXR55940_i), EC 6.3.2.17
   ATP + (6S)-5,6,7,8-tetrahydrofolate + L-glutamate <-> a tetrahydrofolate-glutamate + ADP + phosphate  (intracellular)
   Genes: UREG_02756 or UREG_02908 or UREG_05543

4. 7,8-dihydropteroate:L-glutamate ligase (ADP-forming) (MNXR32670_i), EC 6.3.2.12, 6.3.2.17
   H(+) + dihydrofolate(2-) + ADP + phosphate <-> ATP + L-glutamate + 7,8-dihydropteroate  (intracellular)
   Genes: UREG_02756 or UREG_02908 or UREG_05543

5. 2-amino-4-hydroxy-6-hydroxymethyl-7,8-dihydropteridine-diphosphate:4-aminobenzoate 2-amino-4-hydroxydihydropteridine-6-methenyltransferase (MNXR55231_i), EC 2.5.1.15
   2-Amino-4-hydroxy-6-hydroxymethyl-7,8-dihydropteridine diphosphate + 4-aminobenzoate <-> diphosphate(3-) + 7,8-dihydropteroate  (intracellular)
   Genes: UREG_02157

6. 2-amino-4-hydroxy-6-hydroxymethyl-7,8-dihydropteridine:4-aminobenzoate 2-amino-4-hydroxydihydropteridine-6-methenyltransferase (MNXR1587_i), EC 2.5.1.15
   H2O + 7,8-dihydropteroate <-> 4-aminobenzoate + 2-amino-6-(hydroxymethyl)-7,8-dihydropteridin-4-ol  (intracellular)
   Genes: UREG_02157

7. ATP:2-amino-4-hydroxy-6-hydroxymethyl-7,8-dihydropteridine 6'-pyrophosphotransferase (MNXR55638_i), EC 2.7.6.3
   H(+) + 2-Amino-4-hydroxy-6-hydroxymethyl-7,8-dihydropteridine diphosphate + AMP <-> ATP + 2-amino-6-(hydroxymethyl)-7,8-dihydropteridin-4-ol  (intracellular)
   Genes: UREG_02157

8. GTP 8,9-lyase (cyclic pyranopterin monophosphate-forming) (MNXR61132_i), EC 4.1.99.18
   H2O + GTP <-> diphosphate(3-) + cyclic pyranopterin monophosphate hydrate  (intracellular)
   Genes: UREG_02899

9. R09395 (MNXR61133_i)
   cyclic pyranopterin monophosphate hydrate + 2 a sulfur acceptor <-> Molybdopterin  (intracellular)
   Genes: UREG_07878

10. 2-Amino-4-hydroxy-6-(erythro-1,2,3-trihydroxypropyl) dihydropteridine triphosphate hydrolase (MNXR59688_i), EC 3.5.4.16
   H(+) + H2O + 7,8-dihydroneopterin 3'-triphosphate(4-) <-> 2,5-Diamino-6-(5'-triphosphoryl-3',4'-trihydroxy-2'-oxopentyl)- amino-4-oxopyrimidine  (intracellular)
   Genes: UREG_03910 or UREG_05514

11. 2,5-Diaminopyrimidine nucleoside triphosphate mutase (MNXR59765_i), EC 3.5.4.16
   H(+) + triaminopyrimidine triphosphate <-> 2,5-Diamino-6-(5'-triphosphoryl-3',4'-trihydroxy-2'-oxopentyl)- amino-4-oxopyrimidine  (intracellular)
   Genes: UREG_03910 or UREG_05514

12. GTP 8,9-hydrolase (MNXR59148_i), EC 3.5.4.16
   H(+) + H2O + GTP <-> Formamidopyrimidine nucleoside triphosphate  (intracellular)
   Genes: UREG_03910 or UREG_05514

13. formamidopyrimidine nucleoside triphosphate amidohydrolase (MNXR59764_i), EC 3.5.4.16
   H2O + Formamidopyrimidine nucleoside triphosphate <-> 2 H(+) + formate + triaminopyrimidine triphosphate  (intracellular)
   Genes: UREG_03910 or UREG_05514

14. 2-Amino-4-hydroxy-6-(erythro-1,2,3-trihydroxypropyl) dihydropteridine triphosphate phosphohydrolase (alkaline optimum) (MNXR603_i), EC 3.1.3.1
   3 H2O + 7,8-dihydroneopterin 3'-triphosphate(4-) <-> 2 H(+) + 3 phosphate + 7,8-dihydroneopterin  (intracellular)
   Genes: UREG_01769 or UREG_03848 or UREG_06522 or UREG_07266